Cellular respiration > tricarboxylic acid cycle > citrate synthase
Aquilegia oxysepala, MapMan bin assignment (PLAZA 5.0)

Identifier: 2.3.1
Parent bin: Cellular respiration > tricarboxylic acid cycle

Genes assigned to this bin (1):
- Aqoxy2G00078
